# Polyamine metabolism > putrescine biosynthesis > plastidial/nuclear pathway > agmatine iminohydrolase

Organism: Populus trichocarpa
Source: MapMan bin assignment (PLAZA 5.0)

Genes assigned to this bin (1):
- LOC18105718 (agmatine deiminase)

Identifier: 8.1.1.2
Parent bin: Polyamine metabolism > putrescine biosynthesis > plastidial/nuclear pathway
